A KEGG organism pathway
Organism: Pan troglodytes (chimpanzee) (Eukaryotes > Animals > Mammals > Primates)
The steps and any description are KEGG's general ones. This genome's genes are matched to them by orthology.

Interactions and regulation (reference wiring, genes placed by orthology)
  Key: -> activation, -| inhibition, => induced expression, =| repressed expression, --- binding, -+- dissociation, ..> indirect effect, -/- lost interaction, ... state change.
  ADIPOQ ..> SLC2A4
  INS -> INSR
  INSR -> IRS1; IRS1/IRS2/IRS4
  INSR ..> MAPK3/MAPK1
  IRS1/IRS2/IRS4 -> PIK3CD group (PIK3CD, PIK3CA, PIK3CB, PIK3R2, PIK3R3, PIK3R1)
  PIK3CD group ..> SLC2A4; MTOR; PRKCZ
  PRKCZ -| IRS1/IRS2/IRS4 (phosphorylation)
  MTOR -| IRS1/IRS2/IRS4 (phosphorylation)
  IRS1 -> PIK3CD group
  MAPK3/MAPK1 ..> IRS1/IRS2/IRS4
  TNF ..> IKBKB; MAPK8/MAPK10/MAPK9; MTOR
  MAPK8/MAPK10/MAPK9 -| IRS1/IRS2/IRS4 (phosphorylation)
  MAPK8/MAPK10/MAPK9 is linked to Fatty acid (relation type not given)
  IKBKB -| IRS1/IRS2/IRS4 (phosphorylation)
  IKBKB is linked to Fatty acid (relation type not given)
  SOCS1 group (SOCS1, SOCS2, SOCS3, SOCS4) -| IRS1/IRS2/IRS4; INSR
  PRKCE/PRKCD -| IRS1/IRS2/IRS4 (phosphorylation)
  PRKCE/PRKCD is linked to D-Glucose (relation type not given)
  PDX1 => INS
  ABCC8 is linked to ATP (relation type not given)
  ABCC8 ..> CACNA1A group (CACNA1A, CACNA1B, CACNA1C, CACNA1D, CACNA1E, CACNA1G)
  CACNA1A group is linked to INS via Calcium cation
  KCNJ11 is linked to ATP and Potassium cation (relation type not given)
  KCNJ11 ..> CACNA1A group
  MAFA => INS
  SLC2A2 is linked to D-Glucose (relation type not given)
  HKDC1 group (HKDC1, HK1, HK3, HK2, GCK, 100614100 [HK]) is linked to D-Glucose (relation type not given)
  HKDC1 group ..> PKM/PKLR/104002294 [PK]
  PKM/PKLR/104002294 [PK] is linked to Pyruvate (relation type not given)

Genes
  100614100: LOW QUALITY PROTEIN: hexokinase-2-like [K00844; EC 2.7.1.1]
  HKDC1 (450504): putative hexokinase HKDC1 isoform X1 [K00844; EC 2.7.1.1]
  HK1 (450505): hexokinase-1 isoform X3 [K00844; EC 2.7.1.1]
  HK3 (462298): hexokinase-3 isoform X1 [K00844; EC 2.7.1.1]
  HK2 (741291): hexokinase-2 isoform X2 [K00844; EC 2.7.1.1]
  104002294: LOW QUALITY PROTEIN: pyruvate kinase PKM-like [K00873; EC 2.7.1.40]
  PKM (748700): pyruvate kinase PKM isoform X4 [K00873; EC 2.7.1.40]
  PIK3CD (457922): phosphatidylinositol 4,5-bisphosphate 3-kinase catalytic subunit delta isoform isoform X1 [K00922; EC 2.7.1.153]
  PIK3CA (460858): phosphatidylinositol 4,5-bisphosphate 3-kinase catalytic subunit alpha isoform [K00922; EC 2.7.1.153]
  PIK3CB (471079): phosphatidylinositol 4,5-bisphosphate 3-kinase catalytic subunit beta isoform isoform X1 [K00922; EC 2.7.1.153]
  PIK3R2 (455855): phosphatidylinositol 3-kinase regulatory subunit beta [K02649]
  PIK3R3 (456565): phosphatidylinositol 3-kinase regulatory subunit gamma isoform X2 [K02649]
  PIK3R1 (461836): phosphatidylinositol 3-kinase regulatory subunit alpha isoform X2 [K02649]
  TNF (494186): tumor necrosis factor [K03156]
  CACNA1A (455766): voltage-dependent P/Q-type calcium channel subunit alpha-1A isoform X1 [K04344]
  MAPK3 (454037): mitogen-activated protein kinase 3 isoform X1 [K04371; EC 2.7.11.24]
  MAPK1 (458680): mitogen-activated protein kinase 1 [K04371; EC 2.7.11.24]
  MAPK8 (450445): mitogen-activated protein kinase 8 isoform X1 [K04440; EC 2.7.11.24]
  MAPK10 (461358): mitogen-activated protein kinase 10 isoform X3 [K04440; EC 2.7.11.24]
  MAPK9 (462336): mitogen-activated protein kinase 9 isoform X1 [K04440; EC 2.7.11.24]
  INS (449570): insulin preproprotein [K04526]
  INSR (455649): insulin receptor isoform X1 [K04527; EC 2.7.10.1]
  SOCS1 (737070): suppressor of cytokine signaling 1 [K04694]
  SOCS2 (452127): suppressor of cytokine signaling 2 isoform X1 [K04695]
  SOCS3 (454921): suppressor of cytokine signaling 3 [K04696]
  SOCS4 (452919): suppressor of cytokine signaling 4 [K04697]
  CACNA1B (464893): voltage-dependent N-type calcium channel subunit alpha-1B isoform X1 [K04849]
  CACNA1C (466914): calcium channel, voltage-dependent, L type, alpha 1C subunit [K04850]
  CACNA1C (466915): voltage-dependent L-type calcium channel subunit alpha-1C isoform X1 [K04850]
  CACNA1D (460447): voltage-dependent L-type calcium channel subunit alpha-1D isoform X1 [K04851]
  CACNA1E (457564): voltage-dependent R-type calcium channel subunit alpha-1E isoform X1 [K04852]
  CACNA1G (455128): voltage-dependent T-type calcium channel subunit alpha-1G isoform X1 [K04854]
  KCNJ11 (466450): potassium inwardly-rectifying channel subfamily J member 11 [K05004]
  ABCC8 (451056): ATP-binding cassette sub-family C member 8 isoform X1 [K05032]
  PRKCD (460442): protein kinase C delta type [K06068; EC 2.7.11.13]
  IRS2 (452657): insulin receptor substrate 2 [K07187]
  SLC2A4 (468443): solute carrier family 2, facilitated glucose transporter member 4 [K07191]
  MTOR (457945): serine/threonine-protein kinase mTOR isoform X1 [K07203; EC 2.7.11.1]
  IKBKB (472749): inhibitor of nuclear factor kappa-B kinase subunit beta isoform X1 [K07209; EC 2.7.11.10]
  ADIPOQ (471032): adiponectin isoform X2 [K07296]
  SLC2A2 (460848): solute carrier family 2, facilitated glucose transporter member 2 isoform X2 [K07593]
  PDX1 (452507): pancreas/duodenum homeobox protein 1 [K07594]
  MAFA (746440): transcription factor MafA [K07595]
  PKLR (469513): pyruvate kinase PKLR isoform X1 [K12406; EC 2.7.1.40]
  GCK (737923): glucokinase isoform X1 [K12407; EC 2.7.1.2]
  IRS1 (459985): insulin receptor substrate 1 [K16172]
  IRS4 (473846): insulin receptor substrate 4 isoform X1 [K17446]
  PRKCE (459203): protein kinase C epsilon type isoform X1 [K18050; EC 2.7.11.13]
  PRKCZ (743533): protein kinase C zeta type isoform X1 [K18952; EC 2.7.11.13]

The pathway described above: Type II diabetes mellitus - Pan troglodytes (chimpanzee)
KEGG pathway ptr04930
Class: Human Diseases > Endocrine and metabolic disease

Insulin resistance is strongly associated with type II diabetes. "Diabetogenic" factors including FFA, TNFalpha and cellular stress induce insulin resistance through inhibition of IRS1 functions. Serine/threonine phosphorylation, interaction with SOCS, regulation of the expression, modification of the cellular localization, and degradation represent the molecular mechanisms stimulated by them. Various kinases (ERK, JNK, IKKbeta, PKCzeta, PKCtheta and mTOR) are involved in this process. The development of type II diabetes requires impaired beta-cell function. Chronic hyperglycemia has been shown to induce multiple defects in beta-cells. Hyperglycemia has been proposed to lead to large amounts of reactive oxygen species (ROS) in beta-cells, with subsequent damage to cellular components including PDX-1. Loss of PDX-1, a critical regulator of insulin promoter activity, has also been proposed as an important mechanism leading to beta-cell dysfunction. Although there is little doubt as to the importance of genetic factors in type II diabetes, genetic analysis is difficult due to complex interaction among multiple susceptibility genes and between genetic and environmental factors. Genetic studies have therefore given very diverse results. Kir6.2 and IRS are two of the candidate genes. It is known that Kir6.2 and IRS play central roles in insulin secretion and insulin signal transmission, respectively.
